Chorismate biosynthesis in Candidatus Photodesmus katoptron Akat1

Class: Metabolic intermediate biosynthesis. Proteins placed by automatic annotation (unreviewed entries).

Sub-pathway: chorismate from D-erythrose 4-phosphate and phosphoenolpyruvate
Step 1 of 7: 3-deoxy-7-phosphoheptulonate synthase (EC 2.5.1.54). Genes: O1U_0064 (S3DIR0)
  D-erythrose 4-phosphate + phosphoenolpyruvate + H2O = 7-phospho-2-dehydro-3-deoxy-D-arabino-heptonate + phosphate [RHEA:14717]
Step 2 of 7: 3-dehydroquinate synthase (EC 4.2.3.4). Genes: aroB (O1U_0266, S3DL10)
  7-phospho-2-dehydro-3-deoxy-D-arabino-heptonate = 3-dehydroquinate + phosphate [RHEA:21968]
Step 3 of 7: 3-dehydroquinate dehydratase (EC 4.2.1.10). Genes: aroQ (O1U_0782, S3EH25)
  3-dehydroquinate = 3-dehydroshikimate + H2O [RHEA:21096]
Step 4 of 7: shikimate dehydrogenase (NADP(+)) (EC 1.1.1.25). Genes: aroE (O1U_0005, S3EG77)
  shikimate + NADP(+) = 3-dehydroshikimate + NADPH + H(+) [RHEA:17737]
Step 5 of 7: shikimate kinase (EC 2.7.1.71). Genes: aroK (O1U_0267, S3DJE7)
  shikimate + ATP = 3-phosphoshikimate + ADP + H(+) [RHEA:13121]
Step 6 of 7: 3-phosphoshikimate 1-carboxyvinyltransferase (EC 2.5.1.19). Genes: aroA (O1U_0715, S3DI87)
  3-phosphoshikimate + phosphoenolpyruvate = 5-O-(1-carboxyvinyl)-3-phosphoshikimate + phosphate [RHEA:21256]
Step 7 of 7: chorismate synthase (EC 4.2.3.5). Genes: aroC (O1U_0586, S3DZF7)
  5-O-(1-carboxyvinyl)-3-phosphoshikimate = chorismate + phosphate [RHEA:21020]
